# Valine, leucine and isoleucine degradation - Talpa occidentalis (Iberian mole)
KEGG pathway tod00280
Organism: Talpa occidentalis (Iberian mole) (Eukaryotes > Animals > Mammals > Eulipotyphla)
Derived from the reference map by orthology, which does not show that the pathway is active here.
Class: Metabolism > Amino acid metabolism

[Leucine degradation, leucine => acetoacetate + acetyl-CoA (module M00036, complete in this genome)]
1. L-Leucine <=> 4-Methyl-2-oxopentanoate. L-Leucine + 2-Oxoglutarate <=> 4-Methyl-2-oxopentanoate + L-Glutamate (R01090, EC 2.6.1.42). Catalysed by branched-chain amino acid aminotransferase: BCAT1 (119247632), BCAT2 (119249535).
2. 4-Methyl-2-oxopentanoate + Enzyme N6-(lipoyl)lysine => [Dihydrolipoyllysine-residue (2-methylpropanoyl)transferase] S-(3-methylbutanoyl)dihydrolipoyllysine. 4-Methyl-2-oxopentanoate + Thiamin diphosphate <=> 3-Methyl-1-hydroxybutyl-ThPP + CO2 (R07601, EC 1.2.4.4). Catalysed by 2-oxoisovalerate dehydrogenase E1 component subunit alpha: BCKDHA (119249351); 2-oxoisovalerate dehydrogenase E1 component subunit beta: BCKDHB (119252646). Then: 3-Methyl-1-hydroxybutyl-ThPP + Enzyme N6-(lipoyl)lysine <=> [Dihydrolipoyllysine-residue (2-methylpropanoyl)transferase] S-(3-methylbutanoyl)dihydrolipoyllysine + Thiamin diphosphate (R07602, EC 1.2.4.4). Catalysed by 2-oxoisovalerate dehydrogenase E1 component subunit alpha: BCKDHA; 2-oxoisovalerate dehydrogenase E1 component subunit beta: BCKDHB.
3. [Dihydrolipoyllysine-residue (2-methylpropanoyl)transferase] S-(3-methylbutanoyl)dihydrolipoyllysine => 3-Methylbutanoyl-CoA + Enzyme N6-(dihydrolipoyl)lysine. 3-Methylbutanoyl-CoA + Enzyme N6-(dihydrolipoyl)lysine <=> CoA + [Dihydrolipoyllysine-residue (2-methylpropanoyl)transferase] S-(3-methylbutanoyl)dihydrolipoyllysine (R04097, EC 2.3.1.168). Catalysed by 2-oxoisovalerate dehydrogenase E2 component (dihydrolipoyl transacylase): DBT (119235871).
4. Enzyme N6-(dihydrolipoyl)lysine => Enzyme N6-(lipoyl)lysine. Enzyme N6-(dihydrolipoyl)lysine + NAD+ <=> Enzyme N6-(lipoyl)lysine + NADH + H+ (R07618, EC 1.8.1.4). Catalysed by dihydrolipoyl dehydrogenase: DLD (119245545).
5. From the product of step 3: 3-Methylbutanoyl-CoA => 3-Methylcrotonyl-CoA. 3-Methylbutanoyl-CoA + FAD <=> 3-Methylcrotonyl-CoA + FADH2 (R04095, EC 1.3.8.4, 1.3.8.7). Catalysed by acyl-CoA dehydrogenase: ACADM (119235903); isovaleryl-CoA dehydrogenase: IVD (119238485).
6. 3-Methylcrotonyl-CoA => 3-Methylglutaconyl-CoA. ATP + 3-Methylcrotonyl-CoA + HCO3- <=> ADP + Orthophosphate + 3-Methylglutaconyl-CoA (R04138, EC 6.4.1.4). Catalysed by 3-methylcrotonyl-CoA carboxylase alpha subunit: MCCC1 (119257327); 3-methylcrotonyl-CoA carboxylase beta subunit: 119230344, MCCC2 (119260580).
7. 3-Methylglutaconyl-CoA <=> (S)-3-Hydroxy-3-methylglutaryl-CoA. (S)-3-Hydroxy-3-methylglutaryl-CoA <=> 3-Methylglutaconyl-CoA + H2O (R02085, EC 4.2.1.18). Catalysed by methylglutaconyl-CoA hydratase: AUH (119232490).
8. (S)-3-Hydroxy-3-methylglutaryl-CoA => Acetoacetate. (S)-3-Hydroxy-3-methylglutaryl-CoA <=> Acetyl-CoA + Acetoacetate (R01360, EC 4.1.3.4). Catalysed by hydroxymethylglutaryl-CoA lyase: HMGCL (119237263), HMGCLL1 (119252577).

[Propanoyl-CoA metabolism, propanoyl-CoA => succinyl-CoA (module M00741, complete in this genome)]
1. Propanoyl-CoA => (S)-Methylmalonyl-CoA. ATP + Propanoyl-CoA + HCO3- <=> ADP + Orthophosphate + (S)-Methylmalonyl-CoA (R01859, EC 6.4.1.3). Catalysed by propionyl-CoA carboxylase alpha subunit: PCCA (119259762); propionyl-CoA carboxylase beta subunit: PCCB (119257742).
2. (S)-Methylmalonyl-CoA <=> (R)-Methylmalonyl-CoA. (R)-Methylmalonyl-CoA <=> (S)-Methylmalonyl-CoA (R02765, EC 5.1.99.1). Catalysed by methylmalonyl-CoA/ethylmalonyl-CoA epimerase: MCEE (119244351).
3. (R)-Methylmalonyl-CoA <=> Succinyl-CoA (R00833, EC 5.4.99.2). Catalysed by methylmalonyl-CoA mutase: MMUT (119252548).

[Further reactions]
* 3-Methyl-2-oxobutanoic acid + Thiamin diphosphate => 2-Methyl-1-hydroxypropyl-ThPP. 3-Methyl-2-oxobutanoic acid + Thiamin diphosphate <=> 2-Methyl-1-hydroxypropyl-ThPP + CO2 (R07599, EC 1.2.4.4). Catalysed by 2-oxoisovalerate dehydrogenase E1 component subunit alpha: BCKDHA; 2-oxoisovalerate dehydrogenase E1 component subunit beta: BCKDHB.
* 2-Methyl-1-hydroxypropyl-ThPP + Enzyme N6-(lipoyl)lysine <=> [Dihydrolipoyllysine-residue (2-methylpropanoyl)transferase] S-(2-methylpropanoyl)dihydrolipoyllysine + Thiamin diphosphate (R07600, EC 1.2.4.4). Catalysed by 2-oxoisovalerate dehydrogenase E1 component subunit alpha: BCKDHA; 2-oxoisovalerate dehydrogenase E1 component subunit beta: BCKDHB.
* (S)-3-Methyl-2-oxopentanoic acid + Thiamin diphosphate => 2-Methyl-1-hydroxybutyl-ThPP. (S)-3-Methyl-2-oxopentanoic acid + Thiamin diphosphate <=> 2-Methyl-1-hydroxybutyl-ThPP + CO2 (R07603, EC 1.2.4.4). Catalysed by 2-oxoisovalerate dehydrogenase E1 component subunit alpha: BCKDHA; 2-oxoisovalerate dehydrogenase E1 component subunit beta: BCKDHB.
* Enzyme N6-(lipoyl)lysine + 2-Methyl-1-hydroxybutyl-ThPP => [Dihydrolipoyllysine-residue (2-methylpropanoyl)transferase] S-(2-methylbutanoyl)dihydrolipoyllysine + Thiamin diphosphate. 2-Methyl-1-hydroxybutyl-ThPP + Enzyme N6-(lipoyl)lysine <=> [Dihydrolipoyllysine-residue (2-methylpropanoyl)transferase] S-(2-methylbutanoyl)dihydrolipoyllysine + Thiamin diphosphate (R07604, EC 1.2.4.4). Catalysed by 2-oxoisovalerate dehydrogenase E1 component subunit alpha: BCKDHA; 2-oxoisovalerate dehydrogenase E1 component subunit beta: BCKDHB.
* [Dihydrolipoyllysine-residue (2-methylpropanoyl)transferase] S-(2-methylbutanoyl)dihydrolipoyllysine => (S)-2-Methylbutanoyl-CoA + Enzyme N6-(dihydrolipoyl)lysine. (S)-2-Methylbutanoyl-CoA + Enzyme N6-(dihydrolipoyl)lysine <=> CoA + [Dihydrolipoyllysine-residue (2-methylpropanoyl)transferase] S-(2-methylbutanoyl)dihydrolipoyllysine (R03174, EC 2.3.1.168). Catalysed by 2-oxoisovalerate dehydrogenase E2 component (dihydrolipoyl transacylase): DBT.
* (S)-2-Methylbutanoyl-CoA => 2-Methylbut-2-enoyl-CoA. (S)-2-Methylbutanoyl-CoA + Acceptor <=> 2-Methylbut-2-enoyl-CoA + Reduced acceptor (R03172, EC 1.3.8.1, 1.3.8.5, 1.3.8.7). Catalysed by butyryl-CoA dehydrogenase: ACADS (119244903); acyl-CoA dehydrogenase: ACADM; short-chain 2-methylacyl-CoA dehydrogenase: ACADSB (119234148).
* 2-Methylbut-2-enoyl-CoA => (2S,3S)-3-Hydroxy-2-methylbutanoyl-CoA. (2S,3S)-3-Hydroxy-2-methylbutanoyl-CoA <=> 2-Methylbut-2-enoyl-CoA + H2O (R04204, EC 4.2.1.17). Catalysed by enoyl-CoA hydratase: ECHS1 (119234172); enoyl-CoA hydratase / 3-hydroxyacyl-CoA dehydrogenase / 3,2-trans-enoyl-CoA isomerase: EHHADH (119257360); enoyl-CoA hydratase / long-chain 3-hydroxyacyl-CoA dehydrogenase: HADHA (119259491).
* (2S,3S)-3-Hydroxy-2-methylbutanoyl-CoA <=> 2-Methylacetoacetyl-CoA. (2S,3S)-3-Hydroxy-2-methylbutanoyl-CoA + NAD+ <=> 2-Methylacetoacetyl-CoA + NADH + H+ (R04203, EC 1.1.1.178, 1.1.1.35). Catalysed by 3-hydroxyacyl-CoA dehydrogenase: HADH (119243646); enoyl-CoA hydratase / 3-hydroxyacyl-CoA dehydrogenase / 3,2-trans-enoyl-CoA isomerase: EHHADH; 3-hydroxyacyl-CoA dehydrogenase / 3-hydroxy-2-methylbutyryl-CoA dehydrogenase: HSD17B10 (119246140).
* 2-Methylacetoacetyl-CoA => Propanoyl-CoA + Acetyl-CoA. Propanoyl-CoA + Acetyl-CoA <=> CoA + 2-Methylacetoacetyl-CoA (R00927, EC 2.3.1.16). Catalysed by acetyl-CoA acyltransferase 2: ACAA2 (119243044); acetyl-CoA acyltransferase: 119231441, HADHB (119259490); acetyl-CoA acyltransferase 1: ACAA1 (119258017).
* Acetyl-CoA <=> Acetoacetyl-CoA. 2 Acetyl-CoA <=> CoA + Acetoacetyl-CoA (R00238, EC 2.3.1.16, 2.3.1.9). Catalysed by acetyl-CoA C-acetyltransferase: ACAT1 (119240888), ACAT2 (119253028); acetyl-CoA acyltransferase 2: ACAA2; acetyl-CoA acyltransferase: 119231441, HADHB; acetyl-CoA acyltransferase 1: ACAA1.
* Acetyl-CoA + Acetoacetyl-CoA => (S)-3-Hydroxy-3-methylglutaryl-CoA. (S)-3-Hydroxy-3-methylglutaryl-CoA + CoA <=> Acetyl-CoA + H2O + Acetoacetyl-CoA (R01978, EC 2.3.3.10). Catalysed by hydroxymethylglutaryl-CoA synthase: HMGCS2 (119235849), HMGCS1 (119260286).
* [Dihydrolipoyllysine-residue (2-methylpropanoyl)transferase] S-(2-methylpropanoyl)dihydrolipoyllysine => 2-Methylpropanoyl-CoA + Enzyme N6-(dihydrolipoyl)lysine. 2-Methylpropanoyl-CoA + Enzyme N6-(dihydrolipoyl)lysine <=> CoA + [Dihydrolipoyllysine-residue (2-methylpropanoyl)transferase] S-(2-methylpropanoyl)dihydrolipoyllysine (R02662, EC 2.3.1.168). Catalysed by 2-oxoisovalerate dehydrogenase E2 component (dihydrolipoyl transacylase): DBT.
* 2-Methylpropanoyl-CoA => 2-Methylprop-2-enoyl-CoA. 2-Methylpropanoyl-CoA + Acceptor <=> 2-Methylprop-2-enoyl-CoA + Reduced acceptor (R02661, EC 1.3.8.1, 1.3.8.5, 1.3.8.7, 1.3.99.-). Catalysed by butyryl-CoA dehydrogenase: ACADS; acyl-CoA dehydrogenase: ACADM; short-chain 2-methylacyl-CoA dehydrogenase: ACADSB; isobutyryl-CoA dehydrogenase: ACAD8 (119240875).
* 2-Methylprop-2-enoyl-CoA => (S)-3-Hydroxyisobutyryl-CoA. 2-Methylprop-2-enoyl-CoA + H2O <=> (S)-3-Hydroxyisobutyryl-CoA (R04224, EC 4.2.1.17). Catalysed by enoyl-CoA hydratase: ECHS1; enoyl-CoA hydratase / 3-hydroxyacyl-CoA dehydrogenase / 3,2-trans-enoyl-CoA isomerase: EHHADH; enoyl-CoA hydratase / long-chain 3-hydroxyacyl-CoA dehydrogenase: HADHA.
* (S)-3-Hydroxyisobutyryl-CoA => (S)-3-Hydroxyisobutyrate. (S)-3-Hydroxyisobutyryl-CoA + H2O <=> CoA + (S)-3-Hydroxyisobutyrate (R05064, EC 3.1.2.4). Catalysed by 3-hydroxyisobutyryl-CoA hydrolase: HIBCH (119256034).
* (S)-3-Hydroxyisobutyrate <=> (S)-Methylmalonate semialdehyde. (S)-3-Hydroxyisobutyrate + NAD+ <=> (S)-Methylmalonate semialdehyde + NADH + H+ (R05066, EC 1.1.1.31). Catalysed by 3-hydroxyisobutyrate dehydrogenase: HIBADH (119243703).
* (S)-Methylmalonate semialdehyde => Methylmalonate. (S)-Methylmalonate semialdehyde + NAD+ + H2O <=> Methylmalonate + NADH + H+ (R03869, EC 1.2.1.3). Catalysed by aldehyde dehydrogenase (NAD+): ALDH1B1 (119230646), ALDH3A2 (119230860), ALDH2 (119244973), ALDH16A1 (119249578); aldehyde dehydrogenase family 9 member A1: ALDH9A1 (119241361); aldehyde dehydrogenase family 7 member A1: ALDH7A1 (119243529).
* Methylmalonate => (R)-Methylmalonyl-CoA. Methylmalonate + CoA + ATP <=> (R)-Methylmalonyl-CoA + AMP + Diphosphate (R03383, EC 6.2.1.-). Catalysed by malonyl-CoA/methylmalonyl-CoA synthetase: ACSF3 (119248857).
* (S)-Methylmalonate semialdehyde => Methylmalonate. Methylmalonate + Hydrogen peroxide <=> (S)-Methylmalonate semialdehyde + Oxygen + H2O (R03871, EC 1.2.3.1). Catalysed by aldehyde oxidase: 119254820, 119254822, AOX1 (119256085).
* 3-Methylcrotonyl-CoA <=> 3-Hydroxyisovaleryl-CoA. 3-Hydroxyisovaleryl-CoA <=> 3-Methylcrotonyl-CoA + H2O (R04137, EC 4.2.1.17). Catalysed by enoyl-CoA hydratase: ECHS1; enoyl-CoA hydratase / 3-hydroxyacyl-CoA dehydrogenase / 3,2-trans-enoyl-CoA isomerase: EHHADH; enoyl-CoA hydratase / long-chain 3-hydroxyacyl-CoA dehydrogenase: HADHA.
* Acetoacetate <=> Acetoacetyl-CoA. Succinyl-CoA + Acetoacetate <=> Succinate + Acetoacetyl-CoA (R00410, EC 2.8.3.5). Catalysed by 3-oxoacid CoA-transferase: OXCT2 (119236536), OXCT1 (119261371).
* Acetoacetate => Acetoacetyl-CoA. ATP + Acetoacetate + CoA <=> AMP + Diphosphate + Acetoacetyl-CoA (R01357, EC 6.2.1.16). Catalysed by acetoacetyl-CoA synthetase: AACS (119245072).
* L-Valine <=> 3-Methyl-2-oxobutanoic acid. L-Valine + 2-Oxoglutarate <=> 3-Methyl-2-oxobutanoic acid + L-Glutamate (R01214, EC 2.6.1.42). Catalysed by branched-chain amino acid aminotransferase: BCAT1, BCAT2.
* (R)-3-Amino-2-methylpropanoate <=> 2-Methyl-3-oxopropanoate. (R)-3-Amino-2-methylpropanoate + Pyruvate <=> 2-Methyl-3-oxopropanoate + L-Alanine (R02050, EC 2.6.1.40). Catalysed by alanine-glyoxylate transaminase / (R)-3-amino-2-methylpropionate-pyruvate transaminase: AGXT2 (119261123).
* 2-Methyl-3-oxopropanoate => Propanoyl-CoA. 2-Methyl-3-oxopropanoate + CoA + NAD+ <=> Propanoyl-CoA + CO2 + NADH + H+ (R00922, EC 1.2.1.27). Catalysed by malonate-semialdehyde dehydrogenase (acetylating) / methylmalonate-semialdehyde dehydrogenase: ALDH6A1 (119239374).
* L-Isoleucine => (S)-3-Methyl-2-oxopentanoic acid. L-Isoleucine + H2O + Oxygen <=> (S)-3-Methyl-2-oxopentanoic acid + Ammonia + Hydrogen peroxide (R02197, EC 1.4.3.2). Catalysed by L-amino-acid oxidase: 119236741, IL4I1 (119249626).
* L-Isoleucine <=> (S)-3-Methyl-2-oxopentanoic acid. L-Isoleucine + 2-Oxoglutarate <=> (S)-3-Methyl-2-oxopentanoic acid + L-Glutamate (R02199, EC 2.6.1.42). Catalysed by branched-chain amino acid aminotransferase: BCAT1, BCAT2.
* L-3-Aminoisobutanoate <=> (S)-Methylmalonate semialdehyde. L-3-Aminoisobutanoate + 2-Oxoglutarate <=> (S)-Methylmalonate semialdehyde + L-Glutamate (R04188, EC 2.6.1.22). Catalysed by 4-aminobutyrate aminotransferase / (S)-3-amino-2-methylpropionate transaminase: ABAT (119241947).

[Modules complete in this genome]
* Leucine degradation, leucine => acetoacetate + acetyl-CoA (M00036)
* Propanoyl-CoA metabolism, propanoyl-CoA => succinyl-CoA (M00741)
